Methane metabolism in Thermococcus cleftensis
Subsystem of KBase model GCF_000265525.1, a genome-scale metabolic model of Thermococcus cleftensis. It holds 3 reactions and 3 genes.
The model file names no subsystems; reactions are grouped by the subsystem or pathway that their identifiers have in BiGG, VMH, KEGG or MetaCyc, so a group may be only a fragment of its pathway.

1. D-Fructose-1,6-bisphosphate 1-phosphohydrolase, EC 3.1.3.11
   H2O + D-fructose-1,6-bisphosphate → Phosphate + D-fructose-6-phosphate  (cytosol)
   Genes: fbp [CL1_RS06250]
   KEGG R00762

2. D-arabino-hex-3-ulose-6-phosphate isomerase, EC 5.3.1.27
   D-arabino-6-Phospho-hex-3-ulose ⇌ D-fructose-6-phosphate  (cytosol)
   Genes: hxlAB [CL1_RS01855]
   KEGG R05339

3. D-fructose-1,6-bisphosphate D-glyceraldehyde-3-phosphate-lyase (glycerone-phosphate-forming), EC 4.1.2.13
   D-fructose-1,6-bisphosphate ⇌ Glycerone-phosphate + Glyceraldehyde3-phosphate  (cytosol)
   Genes: fba [CL1_RS09325]
   KEGG R01068

Genes: fbp, fba, hxlAB